Organism: Thermotalea metallivorans. Proteins placed by automatic annotation (unreviewed entries).

Sub-pathway: FMN from riboflavin (ATP route)
Step 1 of 1: riboflavin kinase (EC 2.7.1.26); FAD synthase (EC 2.7.7.2). Genes: ribF (AN619_15530, A0A140L5H4)
  riboflavin + ATP = FMN + ADP + H(+) [RHEA:14357]
  FMN + ATP + H(+) = FAD + diphosphate [RHEA:17237]

Pathway: FMN biosynthesis (cofactor biosynthesis) in Thermotalea metallivorans.
